Organism: Roseitalea porphyridii MA7-20, genome GCF_004331955.1 (Alphaproteobacteria); 6 of 11 orthologous groups of one pathway present.

- Gdh, Glucose 1-dehydrogenase (COG1063; EC 1.1.1.47): E0E05_RS02195 (WP_244597879.1, 361 aa), E0E05_RS09470 (WP_131616487.1, 706 aa), E0E05_RS11785 (WP_131618017.1, 313 aa)
  (1) D-glucose + NADP(+) = D-glucono-1,5-lactone + NADPH + H(+). (2) D-glucose + NAD(+) = D-glucono-1,5-lactone + NADH + H(+)
- Gld, Glucose 1-dehydrogenase (COG2303; EC 1.1.5.9): E0E05_RS02340 (WP_131615241.1, 530 aa), E0E05_RS02730 (WP_131615321.1, 540 aa), E0E05_RS02765 (WP_131615327.1, 595 aa), E0E05_RS16015 (WP_131618095.1, 552 aa)
  a quinone + D-glucose = D-glucono-1,5-lactone + a quinol
- Gnl, Gluconolactonase (COG3386; EC 3.1.1.17): E0E05_RS03035 (WP_131615377.1, 289 aa), E0E05_RS15980 (WP_131617599.1, 294 aa), E0E05_RS16140 (WP_131617626.1, 300 aa)
  D-glucono-1,5-lactone + H2O = D-gluconate + H(+)
- GntF, Gluconate kinase (COG1070; EC 2.7.1.12): E0E05_RS11655 (WP_131616871.1, 478 aa)
  D-gluconate + ATP = 6-phospho-D-gluconate + ADP + H(+)
- Gad, Gluconate dehydratase (COG4948; EC 4.2.1.39): E0E05_RS10710 (WP_131618002.1, 327 aa), E0E05_RS13540 (WP_131617201.1, 404 aa), E0E05_RS15990 (WP_131617600.1, 400 aa), E0E05_RS16250 (WP_244597812.1, 366 aa)
  D-gluconate = 2-dehydro-3-deoxy-D-gluconate + H2O
- GckA, Glycerate 2-kinase (COG2379; EC 2.7.1.165): E0E05_RS12830 (WP_131617071.1, 422 aa)
  (R)-glycerate + ATP = (2R)-2-phosphoglycerate + ADP + H(+)
Not found in this genome: GntK (COG3265), CutA (COG1529), CutB (COG1319), CutC (COG2080), GarK (COG1929)

Pathway or system: Non-phosphorylated Entner-Doudoroff pathway.
